Carbohydrate-active enzymes of one genome, by CAZy family (locus or protein name [GenBank protein]).
Glycoside Hydrolases (GH) in 24 proteins; GlycosylTransferases (GT) in 53 proteins; Carbohydrate Esterases (CE) in 2 proteins; Carbohydrate-Binding Modules (CBM) in 2 proteins

GH3 (1): LOE17_12595 (NagZ) [UFF25742.1]
GH8 (1): LOE17_18255 [UFF26816.1]
GH13 (1): LOE17_18035 [UFF26774.1]
GH23 (7): LOE17_15630 [UFF26312.1]; LOE17_10015 [UFF25261.1]; LOE17_03790 [UFF27711.1]; LOE17_09375 [UFF28758.1]; LOE17_08200 [UFF28537.1]; LOE17_21545 [UFF29406.1]; LOE17_21565 [UFF29418.1]
GH24 (3): LOE17_12945 [UFF25807.1]; LOE17_11030 [UFF25447.1]; LOE17_10410 [UFF25335.1]
GH25 (1): LOE17_17280 [UFF26630.1]
GH39 (1): LOE17_18920 [UFF26943.1]
GH102 (1): LOE17_01620 [UFF27299.1]
GH103 (4): LOE17_01975 [UFF27369.1]; LOE17_04505 [UFF27844.1]; LOE17_18710 [UFF26901.1]; LOE17_09245 [UFF28735.1]
GH105 (1): LOE17_20600 [UFF29111.1]
GH108 (1): LOE17_13595 [UFF25930.1]
GH186 (1): LOE17_16400 [UFF26460.1]
GHnc (1): LOE17_02745 [UFF27519.1]
GT1 (2): LOE17_17870 [UFF28972.1]; LOE17_17890 [UFF26747.1]
GT2 (11): LOE17_16405 (MdoH) [UFF26461.1]; LOE17_16970 [UFF26570.1]; LOE17_16965 [UFF26569.1]; LOE17_15375 [UFF26262.1]; LOE17_07195 [UFF28350.1]; LOE17_19990 [UFF29238.1]; LOE17_19970 [UFF29234.1]; LOE17_08365 [UFF28566.1]; LOE17_18265 [UFF26818.1]; LOE17_00985 [UFF27178.1]; LOE17_19975 [UFF29235.1]
GT4 (14): LOE17_16960 [UFF26568.1]; LOE17_14130 [UFF26030.1]; LOE17_09825 [UFF25229.1]; LOE17_17880 (fragment) [UFF28973.1]; LOE17_21420 [UFF29384.1]; LOE17_20185 [UFF29274.1]; LOE17_18980 [UFF26955.1]; LOE17_00750 [UFF27133.1]; LOE17_00970 [UFF27175.1]; LOE17_20335 [UFF29302.1]; LOE17_20330 [UFF29301.1]; LOE17_18945 (fragment) [UFF26948.1]; LOE17_08465 [UFF28584.1]; LOE17_17875 [UFF26745.1]
GT11 (1): LOE17_02820 [UFF27534.1]
GT14 (2): LOE17_03560 [UFF27667.1]; LOE17_00960 [UFF27174.1]
GT19 (1): LOE17_10105 (LpxB) [UFF25277.1]
GT25 (2): LOE17_09925 [UFF25247.1]; LOE17_02835 [UFF27537.1]
GT26 (1): LOE17_17000 [UFF26576.1]
GT28 (1): LOE17_14375 [UFF26075.1]
GT30 (2): LOE17_14125 [UFF26029.1]; LOE17_02600 [UFF27490.1]
GT32 (2): LOE17_00340 [UFF27057.1]; LOE17_07005 [UFF28312.1]
GT51 (4): LOE17_12800 [UFF25780.1]; LOE17_03600 [UFF27674.1]; LOE17_02175 (PbpC) [UFF27406.1]; LOE17_00835 (MtgA) [UFF27150.1]
GT81 (1): LOE17_18760 [UFF26911.1]
GT107+GT107 (1): LOE17_05595 [UFF28050.1]
GT119 (2): LOE17_18535 (RodA) [UFF26867.1]; LOE17_14380 (FtsW) [UFF26076.1]
GTnc (6): LOE17_09930 [UFF25248.1]; LOE17_13675 [UFF25945.1]; LOE17_18975 [UFF26954.1]; LOE17_20190 [UFF29275.1]; LOE17_06300 [UFF28184.1]; LOE17_13665 [UFF28945.1]
CE4 (1): LOE17_22935 (PuuE) [UFF29635.1]
CE11 (1): LOE17_14325 (LpxC) [UFF26066.1]
CBM50 (1): LOE17_09075 [UFF28702.1]
CBM50+CBM50 (1): LOE17_13775 [UFF25964.1]

The entry described above is Pseudosulfitobacter pseudonitzschiae SC1-32.